Carbapenem biosynthesis - Dyella caseinilytica
KEGG pathway dcs00332
Organism: Dyella caseinilytica (Prokaryotes > Bacteria > other Gammaproteobacteria > Dyella)
Derived from the reference map by orthology, which does not show that the pathway is active here.
Class: Metabolism > Biosynthesis of other secondary metabolites

Reactions
L-Glutamate => L-Glutamyl 5-phosphate. ATP + L-Glutamate <=> ADP + L-Glutamyl 5-phosphate (R00239, EC 2.7.2.11). Catalysed by glutamate 5-kinase: proB (ISN74_04910).
L-Glutamyl 5-phosphate => L-Glutamate 5-semialdehyde. L-Glutamate 5-semialdehyde + Orthophosphate + NADP+ <=> L-Glutamyl 5-phosphate + NADPH + H+ (R03313, EC 1.2.1.41). Catalysed by glutamate-5-semialdehyde dehydrogenase: ISN74_04915.
